Organism: Cenchrus purpureus
Source: MapMan bin assignment (PLAZA 5.0)

Subunit alpha (9):
GWHGAORA055044 GWHGAORA019733 GWHGAORA050825 GWHGAORA059427 GWHGAORA019732 GWHGAORA050824 GWHGAORA024020 GWHGAORA004410 GWHGAORA026710

Subunit beta (7):
GWHGAORA005719, GWHGAORA010850, GWHGAORA029132, GWHGAORA032650, GWHGAORA043161, GWHGAORA043684, GWHGAORA057330

Subunit gamma (5):
GWHGAORA029261, GWHGAORA015557, GWHGAORA058521, GWHGAORA015570, GWHGAORA057210

MapMan bin: Protein translocation > endoplasmic reticulum > co-translational insertion system > Sec61 subcomplex
Identifier: 23.3.1.3
Parent bin: Protein translocation > endoplasmic reticulum > co-translational insertion system
Child terms with annotated genes: Protein translocation > endoplasmic reticulum > co-translational insertion system > Sec61 subcomplex > subunit alpha (9); Protein translocation > endoplasmic reticulum > co-translational insertion system > Sec61 subcomplex > subunit beta (7); Protein translocation > endoplasmic reticulum > co-translational insertion system > Sec61 subcomplex > subunit gamma (5)
